Organism: Citrus clementina
Source: MapMan bin assignment (PLAZA 5.0)

Component PSF1 (2):
LOC18036962, LOC18037255

Component PSF2 (1):
LOC18044286

Component PSF3 (1):
LOC18043624

Component SLD5 (1):
- LOC18031212 (DNA replication complex GINS protein SLD5)

MapMan bin: Cell cycle organisation > DNA replication > initiation > GINS DNA replication fork maintenance complex
Identifier: 13.2.2.5
Parent bin: Cell cycle organisation > DNA replication > initiation
Child terms with annotated genes: Cell cycle organisation > DNA replication > initiation > GINS DNA replication fork maintenance complex > component PSF1 (2); Cell cycle organisation > DNA replication > initiation > GINS DNA replication fork maintenance complex > component PSF2 (1); Cell cycle organisation > DNA replication > initiation > GINS DNA replication fork maintenance complex > component PSF3 (1); Cell cycle organisation > DNA replication > initiation > GINS DNA replication fork maintenance complex > component SLD5 (1)
